Organism: Tarenaya hassleriana
Source: MapMan bin assignment (PLAZA 5.0)

Genes assigned to this bin (10):
THA.LOC104799748, THA.LOC104799561, THA.LOC104826440, THA.LOC104807108, THA.LOC104821057, THA.LOC104804483, THA.LOC104810932, THA.LOC104813196, THA.LOC104818221, THA.LOC104821470

MapMan bin: RNA biosynthesis > transcriptional regulation > transcription factor (E2F)
Identifier: 15.5.10
Parent bin: RNA biosynthesis > transcriptional regulation
